Siroheme biosynthesis in Burkholderia lata

Class: Porphyrin-containing compound metabolism. Proteins placed by automatic annotation (unreviewed entries).

Other members. Genes: Bcep18194_B1341 (Q397A6), Bcep18194_A5801 (Q39DS1), Bcep18194_A4802 (Q39GL9)
